Organism: Citrus sinensis
Source: SweetorangeCyc enzyme list, placed on PMN pathways by enzyme name (computationally predicted pathway/genome database)

Reactions in order:
1. an acyl-CoA + sn-glycerol 3-phosphate => a 2-lysophosphatidate + coenzyme A (EC 2.3.1.15)
   enzyme: acyl-CoA:sn-glycerol-3-phosphate 1-O-acyltransferase, encoded by ORANGE1.1G017205M.G, ORANGE1.1G033699M.G, ORANGE1.1G035573M.G, ORANGE1.1G036021M.G, ORANGE1.1G042288M.G, ORANGE1.1G043920M.G, ORANGE1.1G010860M.G, ORANGE1.1G009120M.G, ORANGE1.1G042170M.G, ORANGE1.1G038704M.G, ORANGE1.1G009762M.G, ORANGE1.1G018906M.G
2. an acyl-CoA + a 2-lysophosphatidate => a phosphatidate + coenzyme A (EC 2.3.1.51)
   enzyme: acyl-CoA:1-acyl-sn-glycerol-3-phosphate 2-O-acyltransferase, encoded by ORANGE1.1G016254M.G, ORANGE1.1G016832M.G, ORANGE1.1G015328M.G, ORANGE1.1G037958M.G, ORANGE1.1G021485M.G, ORANGE1.1G018977M.G
3. H2O + a phosphatidate => phosphate + a 1,2-diacyl-sn-glycerol (EC 3.1.3.4)
   enzyme: phosphatidate phosphatase, encoded by ORANGE1.1G001520M.G, ORANGE1.1G027358M.G, ORANGE1.1G020901M.G, ORANGE1.1G029264M.G, ORANGE1.1G021787M.G, ORANGE1.1G021062M.G, ORANGE1.1G015391M.G, ORANGE1.1G027394M.G, ORANGE1.1G002532M.G
   follows step 4
4. CTP + a 1,2-diacyl-sn-glycerol => CDP + a phosphatidate + H+ (EC 2.7.1.174)
   no enzyme is linked to this step in the database
5. 2 1,2-diacyl-sn-glycerol <=> a triacyl-sn-glycerol + a 2-acylglycerol (EC 2.3.1)
   no enzyme is linked to this step in the database
   follows step 3
6. a phosphatidylcholine + a 1,2-diacyl-sn-glycerol => a triacyl-sn-glycerol + a 2-lysophosphatidylcholine (EC 2.3.1.158)
   enzyme: Phospholipid:diacylglycerol acyltransferase, encoded by ORANGE1.1G005610M.G, ORANGE1.1G008645M.G, ORANGE1.1G005950M.G, ORANGE1.1G005835M.G
   follows step 3
7. a 1,2-diacyl-sn-glycerol + an acyl-CoA => a triacyl-sn-glycerol + coenzyme A (EC 2.3.1.20)
   enzyme: acyl-CoA:diacylglycerol acyltransferase, encoded by ORANGE1.1G012980M.G, ORANGE1.1G043679M.G, ORANGE1.1G047091M.G, ORANGE1.1G018470M.G, ORANGE1.1G039244M.G, ORANGE1.1G005190M.G, ORANGE1.1G010418M.G, ORANGE1.1G013862M.G, ORANGE1.1G016023M.G, ORANGE1.1G041931M.G, ORANGE1.1G041641M.G, ORANGE1.1G017622M.G, ORANGE1.1G036070M.G, ORANGE1.1G043866M.G, ORANGE1.1G023360M.G, ORANGE1.1G047271M.G, ORANGE1.1G044955M.G, ORANGE1.1G025152M.G, ORANGE1.1G047223M.G, ORANGE1.1G005950M.G, ORANGE1.1G004396M.G, ORANGE1.1G005835M.G
   follows step 3

Genes (51): ORANGE1.1G017205M.G, ORANGE1.1G033699M.G, ORANGE1.1G035573M.G, ORANGE1.1G036021M.G, ORANGE1.1G042288M.G, ORANGE1.1G043920M.G, ORANGE1.1G010860M.G, ORANGE1.1G009120M.G, ORANGE1.1G042170M.G, ORANGE1.1G038704M.G, ORANGE1.1G009762M.G, ORANGE1.1G018906M.G, ORANGE1.1G016254M.G, ORANGE1.1G016832M.G, ORANGE1.1G015328M.G, ORANGE1.1G037958M.G, ORANGE1.1G021485M.G, ORANGE1.1G018977M.G, ORANGE1.1G001520M.G, ORANGE1.1G027358M.G, ORANGE1.1G020901M.G, ORANGE1.1G029264M.G, ORANGE1.1G021787M.G, ORANGE1.1G021062M.G, ORANGE1.1G015391M.G, ORANGE1.1G027394M.G, ORANGE1.1G002532M.G, ORANGE1.1G005610M.G, ORANGE1.1G008645M.G, ORANGE1.1G005950M.G, ORANGE1.1G005835M.G, ORANGE1.1G012980M.G, ORANGE1.1G043679M.G, ORANGE1.1G047091M.G, ORANGE1.1G018470M.G, ORANGE1.1G039244M.G, ORANGE1.1G005190M.G, ORANGE1.1G010418M.G, ORANGE1.1G013862M.G, ORANGE1.1G016023M.G, ORANGE1.1G041931M.G, ORANGE1.1G041641M.G, ORANGE1.1G017622M.G, ORANGE1.1G036070M.G, ORANGE1.1G043866M.G, ORANGE1.1G023360M.G, ORANGE1.1G047271M.G, ORANGE1.1G044955M.G, ORANGE1.1G025152M.G, ORANGE1.1G047223M.G, ORANGE1.1G004396M.G

Pathway name: diacylglycerol and triacylglycerol biosynthesis

Identifier: TRIGLSYN-PWY
Synonyms: triglyceride biosynthesis; Kennedy pathway; TAG biosynthesis
Pathway class: Fatty Acid and Lipid Biosynthesis
Linked pathways: a triacyl-sn-glycerol -> triacylglycerol degradation
Evidence in the reference record: experimental
References: PMID 22910056, 16135509, 2542283, 19150427

Summary (from the reference record of this pathway):
Triacylglycerol (TAG) is the major lipid reserve in plants and animals. The assembly of TAG occurs in the endoplasmic reticulum (ER). Four consecutive reactions are catalyzed by ER membrane bound enzymes. The two intermediates, phosphatidate and 1,2-diacylglycerol, are also substrates for the synthesis of membrane lipids glycosylglycerides and phosphoglycerides. Thus, the last step in the pathway, catalyzed by diacylglycerol acyltransferase, is the only dedicated step in triacylglycerol synthesis. The traditional Kennedy pathway does not include the reaction (EC 2.3.1.158, phospholipid:diacylglycerol acyltransferase, PDAT) where phospholipid is utilized as the acyl donor in TAG formation. The role of the PDAT route in TAG biosynthesis was clearly shown in yeast[PMID 10829075]. PDAT activity in plants was demonstrated in a few oil seed plants including caster bean[PMID 10829075]. The caster bean seeds have a high content of ricinoleat in the seed oil. Ricinoleat and other unusual fatty acids are modified from acyl groups linked to phospholipids, and transferred to TAG afterwards. PDAT was proposed playing an important role in the last step. However, the contribution of PDAT to TAG biosynthesis in other plants is not clear. Overexpressing or knockout of the Arabidopsis PDAT had no effect on TAG biosynthesis[PMID 15247387, 15907694]. The constitution of different species of saturated and unsaturated fatty acids at the sn-1, sn-2, and sn-3 positions of the glycerol backbone varies among different plants, and is determined by substrate specificities of the three acyltransferases involved in this pathway. The composition of distinct fatty acids in TAG determines the quality and property of lipids of different plants, and also contributes to cold temperature sensitivity of different plants.
